Terpenoid backbone biosynthesis - Leadbettera azotonutricia
KEGG pathway taz00900
Organism: Leadbettera azotonutricia (Prokaryotes > Bacteria > Spirochaetota > Leadbettera)
Genes are placed on KEGG's reference pathway by orthology. The organism may not use every step.
Class: Metabolism > Metabolism of terpenoids and polyketides

Terpenoids, also known as isoprenoids, are a large class of natural products consisting of isoprene (C5) units. There are two biosynthetic pathways, the mevalonate pathway and the non-mevalonate pathway or the MEP/DOXP pathway, for the terpenoid building blocks: isopentenyl diphosphate (IPP) and dimethylallyl diphosphate (DMAPP). The action of prenyltransferases then generates higher-order building blocks: geranyl diphosphate (GPP), farsenyl diphosphate (FPP), and geranylgeranyl diphosphate (GGPP), which are the precursors of monoterpenoids (C10), sesquiterpenoids (C15), and diterpenoids (C20), respectively. Condensation of these building blocks gives rise to the precursors of sterols (C30) and carotenoids (C40). The MEP/DOXP pathway is absent in higher animals and fungi, but in green plants the MEP/DOXP and mevalonate pathways co-exist in separate cellular compartments. The MEP/DOXP pathway, operating in the plastids, is responsible for the formation of essential oil monoterpenes and linalyl acetate, some sesquiterpenes, diterpenes, and carotenoids and phytol. The mevalonate pathway, operating in the cytosol, gives rise to triterpenes, sterols, and most sesquiterpenes.

C5 isoprenoid biosynthesis, non-mevalonate pathway (module M00096, partly present):
(1) D-Glyceraldehyde 3-phosphate + Pyruvate <=> 1-Deoxy-D-xylulose 5-phosphate. Pyruvate + D-Glyceraldehyde 3-phosphate <=> 1-Deoxy-D-xylulose 5-phosphate + CO2 (R05636, EC 2.2.1.7). Catalysed by 1-deoxy-D-xylulose-5-phosphate synthase: dxs (TREAZ_0145).
(2) 1-Deoxy-D-xylulose 5-phosphate => 2-C-Methyl-D-erythritol 4-phosphate. 2-C-Methyl-D-erythritol 4-phosphate + NADP+ <=> 1-Deoxy-D-xylulose 5-phosphate + NADPH + H+ (R05688, EC 1.1.1.267). Catalysed by 1-deoxy-D-xylulose-5-phosphate reductoisomerase: dxr (TREAZ_0622).
(3) 2-C-Methyl-D-erythritol 4-phosphate => 4-(Cytidine 5'-diphospho)-2-C-methyl-D-erythritol. 2-C-Methyl-D-erythritol 4-phosphate + CTP <=> 4-(Cytidine 5'-diphospho)-2-C-methyl-D-erythritol + Diphosphate (R05633, EC 2.7.7.60). Catalysed by 2-C-methyl-D-erythritol 4-phosphate cytidylyltransferase: TREAZ_3207.
(4) 4-(Cytidine 5'-diphospho)-2-C-methyl-D-erythritol => 2-Phospho-4-(cytidine 5'-diphospho)-2-C-methyl-D-erythritol. 4-(Cytidine 5'-diphospho)-2-C-methyl-D-erythritol + ATP <=> 2-Phospho-4-(cytidine 5'-diphospho)-2-C-methyl-D-erythritol + ADP (R05634, EC 2.7.1.148). Catalysed by 4-diphosphocytidyl-2-C-methyl-D-erythritol kinase: ispE (TREAZ_3501).
(5) 2-Phospho-4-(cytidine 5'-diphospho)-2-C-methyl-D-erythritol => 2-C-Methyl-D-erythritol 2,4-cyclodiphosphate. 2-Phospho-4-(cytidine 5'-diphospho)-2-C-methyl-D-erythritol <=> 2-C-Methyl-D-erythritol 2,4-cyclodiphosphate + CMP (R05637, EC 4.6.1.12). Catalysed by 2-C-methyl-D-erythritol 2,4-cyclodiphosphate synthase: ispF (TREAZ_3183).
(6) 2-C-Methyl-D-erythritol 2,4-cyclodiphosphate => 1-Hydroxy-2-methyl-2-butenyl 4-diphosphate. 2-C-Methyl-D-erythritol 2,4-cyclodiphosphate + 2 Reduced ferredoxin <=> 1-Hydroxy-2-methyl-2-butenyl 4-diphosphate + H2O + 2 Oxidized ferredoxin (R08689, EC 1.17.7.1). Catalysed by (E)-4-hydroxy-3-methylbut-2-enyl-diphosphate synthase: ispG (TREAZ_0105). Alternatively: 1-Hydroxy-2-methyl-2-butenyl 4-diphosphate + H2O + Oxidized flavodoxin <=> 2-C-Methyl-D-erythritol 2,4-cyclodiphosphate + Reduced flavodoxin (R10859, EC 1.17.7.3). Catalysed by (E)-4-hydroxy-3-methylbut-2-enyl-diphosphate synthase: ispG.
(7) 1-Hydroxy-2-methyl-2-butenyl 4-diphosphate => Isopentenyl diphosphate. 1-Hydroxy-2-methyl-2-butenyl 4-diphosphate + 2 Reduced ferredoxin + 2 H+ <=> Isopentenyl diphosphate + 2 Oxidized ferredoxin + H2O (R05884, EC 1.17.7.4). Catalysed by 4-hydroxy-3-methylbut-2-en-1-yl diphosphate reductase: ispH (TREAZ_3379).
(8) Isopentenyl diphosphate <=> Dimethylallyl diphosphate. Reaction R01123. No gene is listed for this step.

Further reactions:
trans-Anhydromevalonate 5-phosphate => Isopentenyl phosphate. trans-Anhydromevalonate 5-phosphate <=> Isopentenyl phosphate + CO2 (R12895, EC 4.1.1.126). Catalysed by flavin prenyltransferase: TREAZ_2926.
1-Hydroxy-2-methyl-2-butenyl 4-diphosphate => Dimethylallyl diphosphate. Dimethylallyl diphosphate + 2 Oxidized ferredoxin + H2O <=> 1-Hydroxy-2-methyl-2-butenyl 4-diphosphate + 2 Reduced ferredoxin + 2 H+ (R08210, EC 1.17.7.4). Catalysed by 4-hydroxy-3-methylbut-2-en-1-yl diphosphate reductase: ispH.
trans,trans-Farnesyl diphosphate => di-trans,poly-cis-Undecaprenyl diphosphate. trans,trans-Farnesyl diphosphate + 8 Isopentenyl diphosphate <=> di-trans,poly-cis-Undecaprenyl diphosphate + 8 Diphosphate (R06447, EC 2.5.1.31). Catalysed by undecaprenyl diphosphate synthase: uppS (TREAZ_0620).
trans,trans-Farnesyl diphosphate => all-trans-Octaprenyl diphosphate. trans,trans-Farnesyl diphosphate + 5 Isopentenyl diphosphate <=> all-trans-Octaprenyl diphosphate + 5 Diphosphate (R09248, EC 2.5.1.90). Catalysed by octaprenyl-diphosphate synthase: TREAZ_2839.

Compounds on the reference map, across all species:
Pyruvate; Acetyl-CoA; D-Glyceraldehyde 3-phosphate; Isopentenyl diphosphate; Dimethylallyl diphosphate; Acetoacetyl-CoA; Geranyl diphosphate; Geranylgeranyl diphosphate; (S)-3-Hydroxy-3-methylglutaryl-CoA; (R)-Mevalonate; trans,trans-Farnesyl diphosphate; (R)-5-Phosphomevalonate; (2E,6E)-Farnesol; (R)-5-Diphosphomevalonate; all-trans-Hexaprenyl diphosphate; cis-1,4-Polyisoprene; 2-trans,6-trans-Farnesal; all-trans-Nonaprenyl diphosphate; all-trans-Octaprenyl diphosphate; all-trans-Heptaprenyl diphosphate; all-trans-Pentaprenyl diphosphate; Protein C-terminal S-farnesyl-L-cysteine; di-trans,poly-cis-Undecaprenyl diphosphate; Protein C-terminal S-farnesyl-L-cysteine methyl ester; Phytyl diphosphate; ditrans,polycis-Polyprenyl diphosphate; Polyprenol; 2-C-Methyl-D-erythritol 4-phosphate; 4-(Cytidine 5'-diphospho)-2-C-methyl-D-erythritol; 2-Phospho-4-(cytidine 5'-diphospho)-2-C-methyl-D-erythritol; 1-Deoxy-D-xylulose 5-phosphate; 2-C-Methyl-D-erythritol 2,4-cyclodiphosphate; 1-Hydroxy-2-methyl-2-butenyl 4-diphosphate; Isoprene; 2-cis,6-trans-Farnesyl diphosphate; all-trans-Decaprenyl diphosphate; trans,octacis-Decaprenyl diphosphate; Farnesylcysteine; 2-cis,6-cis-Farnesyl diphosphate; tritrans,heptacis-Undecaprenyl diphosphate; trans,polycis-Polyprenyl diphosphate; S-Farnesyl protein; trans,trans-Farnesyl phosphate; Isopentenyl phosphate; (R)-Mevalonate 3-phosphate; (R)-Mevalonate 3,5-bisphosphate; trans-Anhydromevalonate 5-phosphate

Related pathways:
Glycolysis / Gluconeogenesis; Ubiquinone and other terpenoid-quinone biosynthesis; Cysteine and methionine metabolism
